L484_027614 targets
Morus notabilis, PlantRegMap

Method: promoter motif matches that lie in conserved elements or pass the FunTFBS conservation filter

Targets with a functional binding site (FunTFBS) (3):
L484_027530, L484_013257, L484_011632

Targets with a motif in a conserved element (25):
L484_002249, L484_019453, L484_007594, L484_015923, L484_027814, L484_021393, L484_013205, L484_012700, L484_004845, hypothetical, L484_015871, L484_027286, L484_027699, L484_010511, L484_026355, L484_009796, L484_023955, L484_024221, L484_022699, L484_026184, L484_018810, L484_008644, L484_006040, L484_001088, L484_005907
